MapMan bin: Lipid metabolism > glycerolipid metabolism > triacylglycerol biosynthesis
Species: Physcomitrium patens
Database: MapMan bin assignment (MapMan store resource 542)
Identifier: 5.2.3
Parent bin: Lipid metabolism > glycerolipid metabolism
Child terms with annotated genes: Lipid metabolism > glycerolipid metabolism > triacylglycerol biosynthesis > acyl-CoA:diacylglycerol acyltransferase activities (8); Lipid metabolism > glycerolipid metabolism > triacylglycerol biosynthesis > phospholipid:diacylglycerol acyltransferase activities (1)

Lipid metabolism > glycerolipid metabolism > triacylglycerol biosynthesis > acyl-CoA:diacylglycerol acyltransferase activities (8):
pp3c14_16980v3.1, pp3c14_20110v3.1, pp3c15_23830v3.1, pp3c17_20330v3.1, pp3c19_11000v3.1, pp3c21_13220v3.1, pp3c22_20760v3.1, pp3c9_24440v3.1

Lipid metabolism > glycerolipid metabolism > triacylglycerol biosynthesis > phospholipid:diacylglycerol acyltransferase activities (1):
pp3c2_20030v3.1
